Malonyl-CoA biosynthesis in Haplochromis burtoni

Class: Lipid metabolism. Proteins placed by automatic annotation (unreviewed entries).

Other members. Genes: ENSHBUG00000007752.1 (A0A3Q2V6R4), ENSHBUG00000020543.1 (A0A3Q2X2Y8)
